# Arginine biosynthesis - Solea senegalensis (Senegalese sole)
KEGG pathway ssen00220
Organism: Solea senegalensis (Senegalese sole) (Eukaryotes > Animals > Fishes > other Teleostei)
Genes are placed on KEGG's reference pathway by orthology. The organism may not use every step.
Class: Metabolism > Amino acid metabolism

Urea cycle (module M00029, complete in this genome):
1) Ammonia => Carbamoyl phosphate. 2 ATP + Ammonia + CO2 + H2O <=> 2 ADP + Orthophosphate + Carbamoyl phosphate (R00149, EC 6.3.4.16). Catalysed by carbamoyl-phosphate synthase (ammonia): cps1 (122765088).
2) Carbamoyl phosphate + L-Ornithine => L-Citrulline. Carbamoyl phosphate + L-Ornithine <=> Orthophosphate + L-Citrulline (R01398, EC 2.1.3.3). Catalysed by ornithine carbamoyltransferase: otc (122760146).
3) L-Citrulline + L-Aspartate => N-(L-Arginino)succinate. ATP + L-Citrulline + L-Aspartate <=> AMP + Diphosphate + N-(L-Arginino)succinate (R01954, EC 6.3.4.5). Catalysed by argininosuccinate synthase: ass1 (122758204).
4) N-(L-Arginino)succinate => L-Arginine + Fumarate. N-(L-Arginino)succinate <=> Fumarate + L-Arginine (R01086, EC 4.3.2.1). Catalysed by argininosuccinate lyase: asl (122779351).
5) L-Arginine => L-Ornithine + Urea. L-Arginine + H2O <=> L-Ornithine + Urea (R00551, EC 3.5.3.1). Catalysed by arginase: arg1 (122758819), arg2 (122782915).

Ornithine-ammonia cycle (module M00978, partly present):
1) Ammonia => L-Glutamine. ATP + L-Glutamate + Ammonia <=> ADP + Orthophosphate + L-Glutamine (R00253, EC 6.3.1.2). Catalysed by glutamine synthetase: 122758248, 122759923, 122777376.
2) L-Glutamine => Carbamoyl phosphate. 2 ATP + L-Glutamine + HCO3- + H2O <=> 2 ADP + Orthophosphate + L-Glutamate + Carbamoyl phosphate (R00575, EC 6.3.5.5). Catalysed by carbamoyl-phosphate synthase / aspartate carbamoyltransferase / dihydroorotase: cad (122784146).
3) Carbamoyl phosphate => L-Citrulline. Reaction R01398 (otc), as in step 2 of module M00029.
4) L-Citrulline => N-(L-Arginino)succinate. Reaction R01954 (ass1), as in step 3 of module M00029.
5) N-(L-Arginino)succinate => L-Arginine. Reaction R01086 (asl), as in step 4 of module M00029.
6) L-Arginine => CO2 + Ammonia. Reaction R13308. No gene is listed for this step.

Further reactions:
  L-Glutamate => N-Acetyl-L-glutamate. Acetyl-CoA + L-Glutamate <=> CoA + N-Acetyl-L-glutamate (R00259, EC 2.3.1.1). Catalysed by N-acetylglutamate synthase: nags (122785842).
  N-Acetylornithine => L-Ornithine. N-Acetylornithine + H2O <=> Acetate + L-Ornithine (R00669, EC 3.5.1.14). Catalysed by aminoacylase: 122768796.
  L-Glutamate <=> Ammonia. L-Glutamate + NAD+ + H2O <=> 2-Oxoglutarate + Ammonia + NADH + H+ (R00243, EC 1.4.1.3). Catalysed by glutamate dehydrogenase (NAD(P)+): glud1b (122759479), 122781671.
  L-Glutamate <=> Ammonia. L-Glutamate + NADP+ + H2O <=> 2-Oxoglutarate + Ammonia + NADPH + H+ (R00248, EC 1.4.1.3). Catalysed by glutamate dehydrogenase (NAD(P)+): glud1b, 122781671.
  L-Arginine <=> L-Citrulline. 2 L-Arginine + 4 Oxygen + 3 NADPH + 3 H+ <=> 2 Nitric oxide + 2 L-Citrulline + 3 NADP+ + 4 H2O (R00557, EC 1.14.13.39). Catalysed by nitric-oxide synthase, brain: nos1 (122769681).
  L-Glutamine => Ammonia. L-Glutamine + H2O <=> L-Glutamate + Ammonia (R00256, EC 3.5.1.2, 6.3.5.5). Catalysed by glutaminase: glsb (122758140), 122760627, glsl (122762759), gls2b (122768311), gls2a (122777411); carbamoyl-phosphate synthase / aspartate carbamoyltransferase / dihydroorotase: cad.
  2-Oxoglutarate => L-Glutamate. L-Alanine + 2-Oxoglutarate <=> Pyruvate + L-Glutamate (R00258, EC 2.6.1.2). Catalysed by alanine transaminase: 122767310, gpt (122776086), si:ch211-217a12.1 (122778430), 122780365, 122781337.
  2-Oxoglutarate => L-Glutamate. L-Aspartate + 2-Oxoglutarate <=> Oxaloacetate + L-Glutamate (R00355, EC 2.6.1.1). Catalysed by aspartate aminotransferase, cytoplasmic: 122771430, got1 (122781664); aspartate aminotransferase, mitochondrial: 122772839.

Modules complete in this genome:
  Urea cycle (M00029)
  Arginine biosynthesis, ornithine => arginine (M00844)
